Sucrose metabolism in Alkalibacterium kapii

Class: Glycan biosynthesis. Proteins placed by automatic annotation (unreviewed entries).

Other members. Genes: sacA (AKA01nite_01450, A0A511AT85)
